Organism: Canis familiaris

Inferred computationally, by protein orthology, from the curated human pathway; names of forms and residue numbers follow that pathway's proteins.

Steps, following the curated links (steps without a link are placed after those that make their inputs):

Reaction 1: Inactive G alpha (z) reassociates with G beta:gamma
G-protein alpha (z):GDP + G-protein beta-gamma complex => Heterotrimeric G-protein Gz (inactive)
Compartment: plasma membrane
Where:
  G-protein alpha (z):GDP = complex of GNAZ, GDP
  G-protein beta-gamma complex = complex of G-protein gamma subunit, GNB
  G-protein gamma subunit = any of GNG2, GNG3, GNG4, A0A8I3RYN2, GNG8, GNGT2, LOC119877015, GNG11, GNG13, GNGT1
  GNB = any of GNB1, GNB2, GNB3, GNB4, GNB5
  Heterotrimeric G-protein Gz (inactive) = complex of G-protein alpha (z):GDP, G-protein beta-gamma complex
PMID: 15951850, 16923326
Follows, from another pathway: PDCL promotes formation of G-beta:G-gamma heterodimers

Reaction 2: Liganded Gz-activating GPCRs bind inactive heterotrimeric G-protein Gz
Heterotrimeric G-protein Gz (inactive) + ADRA2A,B,C:ADR,NAd => Ligand:GPCR complexes that activate Gz:Heterotrimeric G-protein Gz (inactive)
Compartment: plasma membrane
Where:
  ADRA2A,B,C:ADR,NAd = complex of ADRA2A,B,C, ADR, NAd
  ADRA2A,B,C = any of ADRA2A, ADRA2B, ADRA2C
  ADR, NAd = any of ADR, NAd
  ADR = (R)-adrenaline(1+)
  NAd = (R)-noradrenaline(1+)
  Ligand:GPCR complexes that activate Gz:Heterotrimeric G-protein Gz (inactive) = complex of Heterotrimeric G-protein Gz (inactive), ADRA2A,B,C:ADR,NAd
PMID: 11313909, 10954748
Follows, from another pathway: ADRA2A,B,C bind ADR,NAd
Followed by: step 3

Reaction 3: Liganded Gz-activating GPCR acts as a GEF for Gz
Ligand:GPCR complexes that activate Gz:Heterotrimeric G-protein Gz (inactive) [plasma membrane] + GTP [cytosol] => GDP [cytosol] + ADRA2A-C:Catecholamine:Heterotrimeric G-protein Gz (active) [plasma membrane]
Catalysed by: Ligand:GPCR complexes that activate Gz:Heterotrimeric G-protein Gz (inactive) [plasma membrane], guanyl-nucleotide exchange factor activity
Where:
  ADRA2A-C:Catecholamine:Heterotrimeric G-protein Gz (active) = complex of Heterotrimeric G-protein Gz (active), ADRA2A,B,C:ADR,NAd
  Heterotrimeric G-protein Gz (active) = complex of G-protein alpha (z):GTP, G-protein beta-gamma complex
  G-protein alpha (z):GTP = complex of GNAZ, GTP
PMID: 15096500, 10471929, 3086311, 10559191, 11024022, 8973305, 3113327, 11313909, 24302560, 10969064, 9032437, 12860983, 18434541
Followed by: step 4

Reaction 4: The Ligand:GPCR:Gz complex dissociates
ADRA2A-C:Catecholamine:Heterotrimeric G-protein Gz (active) [plasma membrane] => ADRA2A,B,C [plasma membrane] + G-protein alpha (z):GTP [plasma membrane] + G-protein beta-gamma complex [plasma membrane] + ADR, NAd [extracellular region]
PMID: 18577758, 8736705
Followed by: step 5, step 8
Leads on, in another pathway, to: Gbeta:gamma recruits PI3K gamma; G beta-gamma complex and PIP3 recruit BTK to membrane; PAK1:ARHGEF6 complex binds G-protein beta-gamma complex; Gbeta:gamma activation of PLC beta

Reaction 5: Active G alpha (z) binds RGS proteins
RGS16,17,20 + G-protein alpha (z):GTP => G alpha (z):GTP:RGS16,17,20
Compartment: plasma membrane
Where:
  RGS16,17,20 = any of RGS17, RGS20, RGS16
  G alpha (z):GTP:RGS16,17,20 = complex of RGS16,17,20, G-protein alpha (z):GTP
PMID: 28502923, 12120503, 18434541
Followed by: step 6

Reaction 6: G alpha (z) in G alpha (z):RGS complex is inactivated
G alpha (z):GTP:RGS16,17,20 [plasma membrane] => Pi [cytosol] + G alpha (z):GDP:RGS16,17,20 [plasma membrane]
Catalysed by: G alpha (z):GTP:RGS16,17,20 [plasma membrane], GTPase activity (active unit: RGS16,17,20) (EC 3.6.5.-)
Where:
  G alpha (z):GDP:RGS16,17,20 = complex of 2 GDP, RGS16,17,20, GNAZ
PMID: 28502923, 12120503, 18434541
Followed by: step 7

Reaction 7: G alpha (z):RGS complex dissociates to give inactive G alpha (z)
G alpha (z):GDP:RGS16,17,20 => G-protein alpha (z):GDP + RGS16,17,20
Compartment: plasma membrane
PMID: 28502923, 12120503, 18434541

Reaction 8: G alpha (z) inhibits adenylate cyclase
Adenylate cyclase (Mg2+ cofactor) + G-protein alpha (z):GTP => G-protein alpha (z):GTP:Adenylate cyclase
Compartment: plasma membrane
Where:
  Adenylate cyclase (Mg2+ cofactor) = complex of 2 Mg2+, Adenylate cyclase
  Adenylate cyclase = any of ADCY2, ADCY3, ADCY4, ADCY6, ADCY7, ADCY9, ADCY1, ADCY5(1-1261), ADCY8
  G-protein alpha (z):GTP:Adenylate cyclase = complex of Adenylate cyclase (Mg2+ cofactor), G-protein alpha (z):GTP
PMID: 8327893, 7595566, 1347957
Follows, from another pathway: Liganded Gi-activating GPCR acts as a GEF for Gi

Genes (31): A0A8I3RYN2, ADCY1, ADCY2, ADCY3, ADCY4, ADCY5, ADCY6, ADCY7, ADCY8, ADCY9, ADRA2A, ADRA2B, ADRA2C, GNAZ, GNB1, GNB2, GNB3, GNB4, GNB5, GNG11, GNG13, GNG2, GNG3, GNG4, GNG8, GNGT1, GNGT2, LOC119877015, RGS16, RGS17, RGS20

Pathway: G alpha (z) signalling events
Reactome R-CFA-418597

Parent pathway: GPCR downstream signalling

PMID: 11313909, 1908722, 10954748, 1347957, 9032437, 2491850, 18434541